Glycosylphosphatidylinositol-anchor biosynthesis in Paractinoplanes abujensis

Class: Glycolipid biosynthesis. Proteins placed by automatic annotation (unreviewed entries).

Other members. Genes: BKA14_003091 (A0A7W7CTD1), BKA14_007388 (A0A7W7G6A9)
